Pathway: Fructose and mannose metabolism - Harmonia axyridis (harlequin ladybird)
KEGG pathway haxr00051
Organism: Harmonia axyridis (harlequin ladybird) (Eukaryotes > Animals > Insects > Coleoptera)
Derived from the reference map by orthology, which does not show that the pathway is active here.
Only part of this genome's gene assignments is listed here.
Class: Metabolism > Carbohydrate metabolism

## GDP-L-Fuc biosynthesis, GDP-Man => GDP-L-Fuc (module M01016, complete in this genome)
1. GDP-mannose => GDP-4-dehydro-6-deoxy-D-mannose. GDP-mannose <=> GDP-4-dehydro-6-deoxy-D-mannose + H2O (R00888, EC 4.2.1.47). Catalysed by GDPmannose 4,6-dehydratase: Gmd (123673089).
2. GDP-4-dehydro-6-deoxy-D-mannose => GDP-L-fucose. GDP-L-fucose + NADP+ <=> GDP-4-dehydro-6-deoxy-D-mannose + NADPH + H+ (R05692, EC 1.1.1.271). Catalysed by GDP-L-fucose synthase: Gmer (123675169).

## GDP-Man biosynthesis, Man => GDP-Man (module M01015, complete in this genome)
1. D-Mannose => D-Mannose 6-phosphate. ATP + D-Mannose <=> ADP + D-Mannose 6-phosphate (R01326, EC 2.7.1.1). Catalysed by hexokinase: 123673106, 123675913, 123676042.
2. D-Mannose 6-phosphate <=> D-Mannose 1-phosphate (R01818, EC 5.4.2.8). Catalysed by phosphomannomutase: 123682425.
3. D-Mannose 1-phosphate => GDP-mannose. Reaction R00885.

## Further reactions
* D-Fructose 6-phosphate <=> D-Mannose 6-phosphate. D-Mannose 6-phosphate <=> D-Fructose 6-phosphate (R00772, EC 5.3.1.8). Catalysed by mannose-6-phosphate isomerase: Mpi (123684248).
* D-Fructose => D-Fructose 6-phosphate. ATP + D-Fructose <=> ADP + D-Fructose 6-phosphate (R00760, EC 2.7.1.1). Catalysed by hexokinase: 123673106, 123675913, 123676042.
* D-Fructose 6-phosphate => D-Fructose 1,6-bisphosphate. ATP + D-Fructose 6-phosphate <=> ADP + D-Fructose 1,6-bisphosphate (R00756, EC 2.7.1.11). Catalysed by 6-phosphofructokinase 1: 123672865.
* D-Fructose 1,6-bisphosphate => D-Fructose 6-phosphate. D-Fructose 1,6-bisphosphate + H2O <=> D-Fructose 6-phosphate + Orthophosphate (R00762, EC 3.1.3.11). Catalysed by fructose-1,6-bisphosphatase I: 123670758.
* D-Fructose 1,6-bisphosphate <=> D-Glyceraldehyde 3-phosphate. D-Fructose 1,6-bisphosphate <=> Glycerone phosphate + D-Glyceraldehyde 3-phosphate (R01068, EC 4.1.2.13). Catalysed by fructose-bisphosphate aldolase, class I: 123674861.
* D-Glyceraldehyde 3-phosphate <=> Glycerone phosphate (R01015, EC 5.3.1.1). Catalysed by triosephosphate isomerase (TIM): 123679107, Tpi (123685015).
* beta-D-Fructose 2,6-bisphosphate => D-Fructose 6-phosphate. beta-D-Fructose 2,6-bisphosphate + H2O <=> D-Fructose 6-phosphate + Orthophosphate (R00763, EC 3.1.3.46). Catalysed by 6-phosphofructo-2-kinase / fructose-2,6-biphosphatase 3: 123683365; 6-phosphofructo-2-kinase / fructose-2,6-biphosphatase 2: Pfrx (123679951).
* D-Fructose 1-phosphate <=> Glycerone phosphate + D-Glyceraldehyde (R02568, EC 4.1.2.13). Catalysed by fructose-bisphosphate aldolase, class I: 123674861.
* beta-D-Fructose 2,6-bisphosphate => beta-D-Fructose 6-phosphate. beta-D-Fructose 2,6-bisphosphate + H2O <=> beta-D-Fructose 6-phosphate + Orthophosphate (R02731, EC 3.1.3.46). Catalysed by 6-phosphofructo-2-kinase / fructose-2,6-biphosphatase 3: 123683365.
* D-Sorbitol <=> alpha-D-Glucose. D-Sorbitol + NADP+ <=> alpha-D-Glucose + NADPH + H+ (R01787, EC 1.1.1.21). Catalysed by aldehyde reductase: 123675816.
* L-Fuconate => 2-Dehydro-3-deoxy-L-fuconate. L-Fuconate <=> 2-Dehydro-3-deoxy-L-fuconate + H2O (R03688, EC 4.2.1.68). Catalysed by L-fuconate dehydratase: 123679993.

## Modules complete in this genome
* GDP-L-Fuc biosynthesis, GDP-Man => GDP-L-Fuc (M01016)
* GDP-Man biosynthesis, Man => GDP-Man (M01015)
* GDP-Man biosynthesis, Fru-6P => GDP-Man (M01000)
